choline biosynthesis I in Microchloropsis gaditana
Subsystem of 16bestgem Nannochloropsis gaditana, a genome-scale metabolic model of Microchloropsis gaditana. It holds 4 reactions and 10 genes.

- ethanolamine + ATP => H+ + O-phosphoethanolamine + ADP in the cytosol. ethanolamine kinase 1, encoded by (Naga_100331g3) or (Naga_100025g40) or (Naga_100090g21) or (Naga_100441g4 and Naga_1Chloroplast89) or (Naga_100090g21 and Naga_100608g1) or (Naga_100441g4).
- S-adenosyl-L-methionine + O-phosphoethanolamine => H+ + S-adenosyl-L-homocysteine + N-methylethanolamine phosphate in the cytosol. phosphoethanolamine n-methyltransferase, encoded by (Naga_100106g4) or (Naga_100219g4 and Naga_100011g41 and Naga_100005g102).
- S-adenosyl-L-methionine + N-methylethanolamine phosphate => H+ + N-dimethylethanolamine phosphate + S-adenosyl-L-homocysteine in the cytosol. phosphoethanolamine n-methyltransferase, encoded by (Naga_100106g4) or (Naga_100219g4 and Naga_100011g41 and Naga_100005g102).
- S-adenosyl-L-methionine + N-dimethylethanolamine phosphate => S-adenosyl-L-homocysteine + H+ + phosphocholine in the cytosol. phosphoethanolamine n-methyltransferase, encoded by (Naga_100219g4 and Naga_100011g41 and Naga_100005g102) or (Naga_100106g4).

Genes: Naga_100106g4, Naga_100219g4, Naga_100011g41, Naga_100005g102, Naga_100331g3, Naga_100025g40, Naga_100090g21, Naga_100441g4, Naga_1Chloroplast89, Naga_100608g1